beta-Alanine metabolism - Intrasporangium calvum
KEGG pathway ica00410
Organism: Intrasporangium calvum (Prokaryotes > Bacteria > Actinomycetota > Intrasporangium)
Projected from a reference pathway through KEGG orthologs, so not all of it need apply to this organism.
Only part of this genome's gene assignments is listed here.
Class: Metabolism > Metabolism of other amino acids

Reactions
  Propenoyl-CoA <=> 3-Hydroxypropionyl-CoA. 3-Hydroxypropionyl-CoA <=> Propenoyl-CoA + H2O (R03045, EC 4.2.1.17). Catalysed by enoyl-CoA hydratase: Intca_0259, Intca_2395.
  3-Oxopropanoate => Acetyl-CoA. 3-Oxopropanoate + CoA + NAD+ <=> Acetyl-CoA + CO2 + NADH + H+ (R00705, EC 1.2.1.18, 1.2.1.27). Catalysed by malonate-semialdehyde dehydrogenase (acetylating) / methylmalonate-semialdehyde dehydrogenase: Intca_1759.
  3-Oxopropanoate => Acetyl-CoA. 3-Oxopropanoate + CoA + NADP+ <=> Acetyl-CoA + CO2 + NADPH + H+ (R00706, EC 1.2.1.18). Catalysed by malonate-semialdehyde dehydrogenase (acetylating) / methylmalonate-semialdehyde dehydrogenase: Intca_1759.
  beta-Alanine <=> 3-Oxopropanoate. beta-Alanine + 2-Oxoglutarate <=> 3-Oxopropanoate + L-Glutamate (R00908, EC 2.6.1.19, 2.6.1.55). Catalysed by 4-aminobutyrate aminotransferase / (S)-3-amino-2-methylpropionate transaminase / 5-aminovalerate transaminase: Intca_2870; taurine---2-oxoglutarate transaminase: Intca_1760.
  beta-Alanine => Pantothenate. ATP + (R)-Pantoate + beta-Alanine <=> AMP + Diphosphate + Pantothenate (R02473, EC 6.3.2.1). Catalysed by pantoate--beta-alanine ligase: Intca_0611.
  L-Aspartate => beta-Alanine. L-Aspartate <=> beta-Alanine + CO2 (R00489, EC 4.1.1.11). Catalysed by aspartate 1-decarboxylase: Intca_0612.
  3-Ureidopropionate <=> beta-Alanine. 3-Ureidopropionate + H2O <=> beta-Alanine + CO2 + Ammonia (R00905, EC 3.5.1.6). Catalysed by beta-ureidopropionase / N-carbamoyl-L-amino-acid hydrolase: Intca_3336.
  3-Aminopropanal => beta-Alanine. 3-Aminopropanal + NAD+ + H2O <=> beta-Alanine + NADH + H+ (R00904, EC 1.2.1.3). Catalysed by aldehyde dehydrogenase (NAD+): Intca_1221, Intca_2146.
  4-Aminobutyraldehyde => 4-Aminobutanoate. 4-Aminobutyraldehyde + NAD+ + H2O <=> 4-Aminobutanoate + NADH + H+ (R02549, EC 1.2.1.3). Catalysed by aldehyde dehydrogenase (NAD+): Intca_1221, Intca_2146.
